Organism: Amycolatopsis pithecellobii. Proteins placed by automatic annotation (unreviewed entries).

Sub-pathway: 2-amino-4-hydroxy-6-hydroxymethyl-7,8-dihydropteridine diphosphate from 7,8-dihydroneopterin triphosphate
Step 3 of 4: dihydroneopterin aldolase (EC 4.1.2.25). Genes: folB (GKO32_28580, A0A6N7YXT4)
  7,8-dihydroneopterin = 6-hydroxymethyl-7,8-dihydropterin + glycolaldehyde [RHEA:10540]
Step 4 of 4: 2-amino-4-hydroxy-6-hydroxymethyldihydropteridine diphosphokinase (EC 2.7.6.3). Genes: folK (GKO32_28585, A0A6N7Z0S9)
  6-hydroxymethyl-7,8-dihydropterin + ATP = (7,8-dihydropterin-6-yl)methyl diphosphate + AMP + H(+) [RHEA:11412]

Sub-pathway: 7,8-dihydrofolate from 2-amino-4-hydroxy-6-hydroxymethyl-7,8-dihydropteridine diphosphate and 4-aminobenzoate
Step 1 of 2: dihydropteroate synthase (EC 2.5.1.15). Genes: folP (GKO32_28575, A0A6N7Z934)
  (7,8-dihydropterin-6-yl)methyl diphosphate + 4-aminobenzoate = 7,8-dihydropteroate + diphosphate [RHEA:19949]

Pathway: tetrahydrofolate biosynthesis (cofactor biosynthesis) in Amycolatopsis pithecellobii.
